# Mucor lusitanicus CBS277.49 v3.0 (Mucci3)

Carbohydrate-active enzymes of this genome, by CAZy family (JGI protein ids).
Taxonomy ID: 29924
Lineage: cellular organisms; Eukaryota; Opisthokonta; Fungi; Fungi incertae sedis; Mucoromycota; Mucoromycotina; Mucoromycetes; Mucorales; Mucorineae; Mucoraceae; Mucor
PMID: 39025853
Glycoside Hydrolases (GH) in 106 proteins; GlycosylTransferases (GT) in 145 proteins; Polysaccharide Lyases (PL) in 5 proteins; Carbohydrate Esterases (CE) in 38 proteins; Auxiliary Activitys (AA) in 19 proteins; Carbohydrate-Binding Modules (CBM) in 42 proteins

GH3
  1533932
  1115782
  1362081
  1362083
  1600512
  1463599
GH5
  1385923
  1431978
  1089537
  1453515
  1594941
  1591989
  1137024
GH8
  1549515
  1494428
GH9
  1521215
  1376571
  1528541
  1561442
GH13+GH133
  1501215
GH15
  1549816
  1586774
GH16
  1337379
  1586736
  1375628
  1458022
  1463387
  1461199
  1359117
  1528502
GH17
  1448695
  1592288
GH18
  1493582
  1498325
  1578751
  1569662
  1597095
  1386854
  1534771
  1601755
GH18+CBM19
  1383244
  1532410
  1514164
  1388883
GH18+CBM5
  1569495
  1453998
GH18+CBM5+CBM5
  1532375
GH20
  1517004
  1576859
  1473979
  1582447
GH27
  1470163
GH28
  1546790
  1586879
GH29
  1378989
  1573496
GH31
  1593431
  1495262
  1547893
  1369325
  1326058
GH35
  1524906
GH36
  1536931
  1159667
  1471320
  1501856
GH37
  1527940
  1355627
  1450682
  1542202
  1481595
GH38
  1547900
  1500005
GH46
  1361616
  1354449
GH47
  1363792
  1546223
  1522967
  1387047
  1334891
  1394253
  1366296
GH63
  1360518
GH72+CBM43
  1525610
GH81
  1557665
GH85
  1562467
GH125
  1600558
  1527608
GH134
  1475433
  1432453
  1477472
GH152
  1396173
  1134463
  1595824
  1522029
  1560289
GHnc
  1544618
  1068969
  1352308
  1554103
  1471307
  1547057
GT1
  1448191
  1600113
  1549569
  1480816
  1453925
  1516823
  1498356
  1504188
  1414716
  1583312
  1477579
  1477376
  1395154
  1597212
GT2
  1567453
  1347030
  1505367
  1510151
  1470409
  1537602
  1483902
  1525960
  1570456
  1489430
  1466190
  1366340
  1462485
  1593963
  1370916
  1587157
  1364327
  1483410
  1597442
  1588946
  1483268
  1335829
  1530196
  1446621
  1541263
  1473727
  1465337
  1528366
  1532518
GT3
  1496167
  1472001
GT4
  1504506
  1496838
  1519911
  1455558
  1547824
  1476436
GT8
  1538472
  1379354
GT8+GT64
  1514346
  1539147
GT10
  1508083
  1384361
GT15
  1372100
  1533226
  1593046
  1493762
  1454892
  1480797
  1480198
  1463338
  1561007
  1533771
  1412674
  1325720
  1492468
GT15+GT15
  1594582
GT17
  1552867
GT20
  1465331
  1455988
  1490560
  1496003
  1527100
  1451822
  1459775
  1595514
GT21
  1552096
GT22
  1378485
  1495974
  1453495
  1463314
GT24
  1558476
GT31
  1598495
  1505107
GT31+GT32
  1515712
GT33
  1394386
GT34
  1561552
  1504786
GT35
  1468886
  1515041
GT39
  1462152
  1129112
  1495980
  1590549
  1549544
  1484838
  1505536
  1346507
GT41
  1453482
GT47
  1467647
GT48
  1361481
  1350320
  1447672
GT49
  1538230
  1599288
  1476547
  1496502
  1533187
  1373222
  1543406
  1521924
  1503002
GT50
  1380115
GT57
  1469392
  1486511
GT58
  1380478
GT59
  1542059
GT62
  1026019
  1330460
  1387115
  1494150
  1475329
  1511614
GT66
  1527777
GT71
  1592244
  1493764
  1560761
  1358768
  1451557
GT76
  1514434
GT77
  1472235
  1474735
  1497581
GT139
  1527603
GTnc
  1530667
  1500684
  1528724
  1469871
PL8
  1596560
  1572680
PL14
  1489072
  1540036
PL38
  1459131
CE4
  1490215
  1541823
  1498571
  1508167
  1334481
  1503805
  1518168
  1466322
  1373296
  1526057
  1355789
  1500271
  1438866
  1598711
  1601124
  1376077
  1355828
  1488520
  1500328
  1490244
  1454143
  1381482
  1332180
  1387290
  1128474
CE9
  1355113
  1520376
CEnc
  1392687
  1592193
  1559461
  1451754
  1464479
  1090522
  1594672
  1586292
  1588989
CEnc+CBM108
  1343285
  1492602
AA1
  1355503
  1459204
  1516145
  1365027
  1533515
  1559204
AA2
  1360710
  1382080
  1459906
  1448086
AA3
  1460757
  1488957
AA5
  1556846
  1454788
AA6
  1459867
  1511387
  1459874
  1395063
  1385661
CBM1+GH45
  1540039
CBM12
  1540632
CBM13
  1517478
  1481123
  1370017
  1530017
  1481969
  1552616
  1468199
  1489662
  1592410
  1506643
  1486730
  1507485
  1547090
CBM13+CBM13+CBM13
  1447868
CBM13+CBM13+CBM13+CBM13+CBMnc+CBM13+CBMnc+CBM13+CBM13
  1342161
CBM21
  1475943
  1479994
  1492697
  1521309
  1532545
CBM21+GH15
  1521250
CBM48
  1531250
  1569131
  1509430
CBM48+GH13
  1468995
CBM50
  1470338
  1526737
CBM50+CBM50
  1471544
  1128859